Purine nucleoside salvage in Terracoccus luteus

Class: Purine metabolism. Proteins placed by automatic annotation (unreviewed entries).

Member: purine-nucleoside phosphorylase (EC 2.4.2.1). Genes: DFJ68_2237 (A0A495XWZ1)
  a purine D-ribonucleoside + phosphate = a purine nucleobase + alpha-D-ribose 1-phosphate [RHEA:19805]
Member: purine-nucleoside phosphorylase (EC 2.4.2.1). Genes: DFJ68_0654 (A0A495XVS9)
  a purine 2'-deoxy-D-ribonucleoside + phosphate = a purine nucleobase + 2-deoxy-alpha-D-ribose 1-phosphate [RHEA:36431]
